EMBL GEMs Actinopolymorpha singaporensis DSM 22024: Methionine Metabolism
Organism: Actinopolymorpha singaporensis DSM 22024
13 reactions and 11 genes.
The model file names no subsystems; reactions are grouped by the subsystem or pathway that their identifiers have in BiGG, VMH, KEGG or MetaCyc, so a group may be only a fragment of its pathway.

- Acetyl-CoA + L-Homoserine ⇌ CoA + O Acetyl L homoserine in the cytosol. Homoserine O trans acetylase (EC 2.3.1.31), encoded by WP_092650406.1.
- Hydrogen sulfide + O Acetyl L homoserine → Acetate + H+ + L-Homocysteine in the cytosol. O acetylhomoserine  thiol  lyase (EC 2.5.1.49), no gene assigned.
- S-Adenosyl-L-homocysteine + H2O ⇌ Adenosine + L-Homocysteine in the cytosol. Adenosylhomocysteinase (EC 3.3.1.1), encoded by WP_092654150.1.
- L-Homocysteine + L-Serine → L-Cystathionine + H2O in the cytosol. Cystathionine beta synthase (EC 4.2.1.22), encoded by WP_092656908.1.
- L-Cystathionine + H2O → L-Homocysteine + Ammonium + Pyruvate in the cytosol. Cystathionine b-lyase (EC 4.4.1.8), no gene assigned.
- S-Adenosyl-L-methionine + L-Homocysteine → S-Adenosyl-L-homocysteine + H+ + L-Methionine in the cytosol. Homocysteine S-methyltransferase (EC 2.1.1.10), encoded by WP_092652756.1.
- S-Adenosyl-L-methionine + Cytosine ⇌ S-Adenosyl-L-homocysteine + H+ + 5-Methylcytosine in the cytosol. Cytosine 5 methyltransferase (EC 2.1.1.37), no gene assigned.
- ATP + H2O + L-Methionine → S-Adenosyl-L-methionine + Phosphate + Diphosphate in the cytosol. Methionine adenosyltransferase (EC 2.5.1.6), encoded by WP_092655227.1.
- Hydrogen peroxide + L-Methionine → H2O + L-Methionine Sulfoxide in the cytosol. Methionine oxidation (spontaneous), spontaneous (no gene).
- L-Methionine Sulfoxide + Reduced thioredoxin → H2O + L-Methionine + Oxidized thioredoxin in the cytosol. L-methionine-S-oxide reductase (EC 1.8.4.14), encoded by (WP_092651124.1 and WP_092656882.1) or (WP_092654850.1 and WP_092656882.1).
- Hydrogen peroxide + L-Methionine → H2O + L-methionine-R-sulfoxide in the cytosol. Methionine oxidation 2 (spontaneous), spontaneous (no gene).
- L-methionine-R-sulfoxide + Reduced thioredoxin → H2O + L-Methionine + Oxidized thioredoxin in the cytosol. L-methionine-R-sulfoxide reductase (EC 1.8.4.14), encoded by WP_092655137.1.
- 5-Methyltetrahydrofolate + L-Homocysteine → H+ + L-Methionine + 5,6,7,8-Tetrahydrofolate in the cytosol. Methionine synthase (EC 2.1.1.13), encoded by WP_092650489.1 or WP_092658084.1.

Genes: WP_092654150.1, WP_092656908.1, WP_092652756.1, WP_092650406.1, WP_092655227.1, WP_092650489.1, WP_092658084.1, WP_092651124.1, WP_092656882.1, WP_092654850.1, WP_092655137.1